MapMan bin: Carbohydrate metabolism > gluconeogenesis > phosphoenolpyruvate carboxykinase
Species: Panicum hallii
Database: MapMan bin assignment (PLAZA 5.0)
Identifier: 3.10.1
Parent bin: Carbohydrate metabolism > gluconeogenesis

Genes assigned to this bin (1):
- Pahal.9G527500
